L-arabinose degradation via L-ribulose in Pedobacter yonginensis

Class: Carbohydrate degradation. Proteins placed by automatic annotation (unreviewed entries).

Sub-pathway: D-xylulose 5-phosphate from L-arabinose (bacterial route)
Step 1 of 3: L-arabinose isomerase (EC 5.3.1.4). Genes: araA (DHW03_03070, A0A317EPL0)
  beta-L-arabinopyranose = L-ribulose [RHEA:14821]
